L-arginine biosynthesis in Pseudodesulfovibrio alkaliphilus

Class: Amino-acid biosynthesis. Proteins placed by automatic annotation (unreviewed entries).

Sub-pathway: N(2)-acetyl-L-ornithine from L-glutamate
Step 1 of 4: amino-acid N-acetyltransferase (EC 2.3.1.1); glutamate N-acetyltransferase (EC 2.3.1.35). Genes: argJ (GKC30_08585, A0A7K1KNM3)
  L-glutamate + acetyl-CoA = N-acetyl-L-glutamate + CoA + H(+) [RHEA:24292]
  N(2)-acetyl-L-ornithine + L-glutamate = N-acetyl-L-glutamate + L-ornithine [RHEA:15349]
Step 2 of 4: acetylglutamate kinase (EC 2.7.2.8). Genes: argB (GKC30_14040, A0A7K1KRP1)
  N-acetyl-L-glutamate + ATP = N-acetyl-L-glutamyl 5-phosphate + ADP [RHEA:14629]
Step 3 of 4: N-acetyl-gamma-glutamyl-phosphate reductase (EC 1.2.1.38). Genes: argC (GKC30_00500, A0A7K1KJ60)
  N-acetyl-L-glutamate 5-semialdehyde + phosphate + NADP(+) = N-acetyl-L-glutamyl 5-phosphate + NADPH + H(+) [RHEA:21588]
Step 4 of 4: acetylornithine transaminase (EC 2.6.1.11). Genes: argD (GKC30_11355, A0A7K1KQ60)
  N(2)-acetyl-L-ornithine + 2-oxoglutarate = N-acetyl-L-glutamate 5-semialdehyde + L-glutamate [RHEA:18049]

Sub-pathway: carbamoyl phosphate from bicarbonate
Step 1 of 1: carbamoyl-phosphate synthase (glutamine-hydrolyzing) (EC 6.3.5.5). Genes: carA (GKC30_01030, A0A7K1KJK8)
  hydrogencarbonate + L-glutamine + 2 ATP + H2O = carbamoyl phosphate + L-glutamate + 2 ADP + phosphate + 2 H(+) [RHEA:18633]
  L-glutamine + H2O = L-glutamate + NH4(+) [RHEA:15889]
Step 1 of 1: carbamoyl-phosphate synthase (glutamine-hydrolyzing) (EC 6.3.5.5); carbamoyl-phosphate synthase (ammonia) (EC 6.3.4.16). Genes: carB (GKC30_04075, A0A7K1KL84)
  hydrogencarbonate + L-glutamine + 2 ATP + H2O = carbamoyl phosphate + L-glutamate + 2 ADP + phosphate + 2 H(+) [RHEA:18633]
  hydrogencarbonate + NH4(+) + 2 ATP = carbamoyl phosphate + 2 ADP + phosphate + 2 H(+) [RHEA:18029]

Sub-pathway: L-arginine from L-ornithine and carbamoyl phosphate
Step 2 of 3: argininosuccinate synthase (EC 6.3.4.5). Genes: argG (GKC30_04350, A0A7K1KLM9)
  L-citrulline + L-aspartate + ATP = 2-(N(omega)-L-arginino)succinate + AMP + diphosphate + H(+) [RHEA:10932]
Step 3 of 3: argininosuccinate lyase (EC 4.3.2.1). Genes: argH (GKC30_04355, A0A7K1KLT3)
  2-(N(omega)-L-arginino)succinate = fumarate + L-arginine [RHEA:24020]
